2-deoxy-D-ribose 1-phosphate degradation in Aspergillus felis

Class: Carbohydrate degradation. Proteins placed by automatic annotation (unreviewed entries).

Sub-pathway: D-glyceraldehyde 3-phosphate and acetaldehyde from 2-deoxy-alpha-D-ribose 1-phosphate
Step 2 of 2: deoxyribose-phosphate aldolase (EC 4.1.2.4). Genes: CNMCM7691_008843 (A0A8H6QVU4), CNMCM7691_008235 (A0A8H6QWK1)
  2-deoxy-D-ribose 5-phosphate = D-glyceraldehyde 3-phosphate + acetaldehyde [RHEA:12821]
